Transport reactions in Oreochromis niloticus (part 18 of 19)
Subsystem of 8128 (GEMsforTrophicLevels), a genome-scale metabolic model of Oreochromis niloticus. It holds 3917 reactions and 719 genes.

3634. HMR_6333
   ATP [mitochondria] + dGDP [cytosol] -> ATP [cytosol] + dGDP [mitochondria]
   Genes: slc25a19
   Evidence: PMID 14598172

3635. HMR_7837
   dGDP [mitochondria] + dTTP [cytosol] -> dGDP [cytosol] + dTTP [mitochondria]
   Genes: slc25a19

3636. HMR_6336
   ADP [mitochondria] + dGDP [cytosol] -> ADP [cytosol] + dGDP [mitochondria]
   Genes: slc25a19
   Evidence: PMID 14598172

3637. HMR_7843
   dCTP [cytosol] + dGDP [mitochondria] -> dCTP [mitochondria] + dGDP [cytosol]
   Genes: slc25a19

3638. HMR_7851
   dGDP [mitochondria] + dGTP [cytosol] -> dGDP [cytosol] + dGTP [mitochondria]
   Genes: slc25a19

3639. HMR_7853
   dATP [cytosol] + dGDP [mitochondria] -> dATP [mitochondria] + dGDP [cytosol]
   Genes: slc25a19

3640. HMR 9179
   D-ornithine [cytosol] <-> D-ornithine [peroxisome]

3641. Transport of Ornithine, Peroxisomal
   D-ornithine [peroxisome] + H+ [cytosol] <-> D-ornithine [cytosol] + H+ [peroxisome]
   Evidence: PMID 12807890

3642. HMR_5424
   N-acetylneuraminate [cytosol] <-> N-acetylneuraminate [nucleus]

3643. HMR_8828
   PI pool [cytosol] <-> PI pool [nucleus]

3644. HMR_7196
   H+ [cytosol] + N-acetylneuraminate [cytosol] <-> H+ [lysosome] + N-acetylneuraminate [lysosome]
   Genes: slc17a5 or LOC100707951

3645. HMR_6577
   PI pool [cytosol] <-> PI pool [Golgi apparatus]

3646. HMR_1672
   7alpha-hydroxycholest-4-en-3-one [cytosol] <-> 7alpha-hydroxycholest-4-en-3-one [endoplasmic reticulum]
   Evidence: PMID 12543708

3647. Active Transport
   7alpha-hydroxycholest-4-en-3-one [endoplasmic reticulum] + ATP [endoplasmic reticulum] + H2O [endoplasmic reticulum] -> 7alpha-hydroxycholest-4-en-3-one [cytosol] + ADP [endoplasmic reticulum] + H+ [endoplasmic reticulum] + Pi [endoplasmic reticulum]
   Evidence: PMID 12543708

3648. Transport of 7Alpha-Hydroxycholest-4-En-3-One, Active Transport
   7alpha-hydroxycholest-4-en-3-one [cytosol] + ATP [cytosol] + H2O [cytosol] -> ADP [cytosol] + H+ [cytosol] + Pi [cytosol] + 7alpha-hydroxycholest-4-en-3-one [extracellular]
   Genes: abcc10 or abcb11b or abcc6a or LOC100708507 or ENSONIG00000030995
   Evidence: PMID 19498215

3649. Transport of 7Alpha-Hydroxycholest-4-En-3-One, Sodium Symport
   7alpha-hydroxycholest-4-en-3-one [cytosol] + Na+ [cytosol] <-> Na+ [extracellular] + 7alpha-hydroxycholest-4-en-3-one [extracellular]
   Genes: ENSONIG00000005766 or LOC100701737
   Evidence: PMID 19498215

3650. HMR_5203
   apoB100 [cytosol] -> apoB100 [endoplasmic reticulum]
   Evidence: PMID 12006608

3651. HMR_5207
   apoC1 [cytosol] -> apoC1 [endoplasmic reticulum]
   Evidence: PMID 12006608

3652. HMR_5209
   apoC2 [cytosol] -> apoC2 [endoplasmic reticulum]
   Evidence: PMID 12006608

3653. HMR_5210
   apoC3 [cytosol] -> apoC3 [endoplasmic reticulum]
   Evidence: PMID 12006608

3654. HMR_5211
   apoE [cytosol] -> apoE [endoplasmic reticulum]
   Evidence: PMID 12006608

3655. HMR_8553
   LTD4 [cytosol] <-> LTD4 [endoplasmic reticulum]

3656. HMR 9177
   etiocholanolone [cytosol] <-> etiocholanolone [endoplasmic reticulum]

3657. Transport of 3Alpha-Hydroxy-5Beta-Androstan-17-One, Endoplasmatic Reticulum
   ATP [cytosol] + etiocholanolone [endoplasmic reticulum] + H2O [cytosol] -> ADP [cytosol] + etiocholanolone [cytosol] + H+ [cytosol] + Pi [cytosol]
   Evidence: PMID 15290871

3658. Transport of Pristanoyl Coenzyme A, Peroxisomal
   Pristanoyl Coenzyme A [peroxisome] <-> Pristanoyl Coenzyme A [cytosol]

3659. Transport of Pristanoylcoa from Cytosol to Peroxisomes.
   ATP [cytosol] + H2O [cytosol] + Pristanoyl Coenzyme A [cytosol] -> ADP [cytosol] + H+ [cytosol] + Pi [cytosol] + Pristanoyl Coenzyme A [peroxisome]
   Genes: abcd3a
   Evidence: PMID 11356164

3660. Phosphatidylserine Scramblase
   PS-LD pool [cytosol] <-> PS-LD pool [Golgi apparatus]
   Evidence: PMID 10856717

3661. Phosphatidylserine Flippase
   ATP [cytosol] + H2O [cytosol] + PS-LD pool [extracellular] -> ADP [cytosol] + H+ [cytosol] + Pi [cytosol] + PS-LD pool [cytosol]
   Genes: atp8a1 or atp10a
   Evidence: PMID 10198212, 10856717, 11353404

3662. Phosphatidylserine Flippase
   ATP [cytosol] + H2O [cytosol] + PS-LD pool [cytosol] -> ADP [cytosol] + H+ [cytosol] + Pi [cytosol] + PS-LD pool [mitochondria]
   Genes: atp8a1 or atp10a
   Evidence: PMID 10198212, 10856717, 11353404

3663. Transport of Phosphatidylserine, EC 2.7.8.8
   PS-LD pool [extracellular] <-> PS-LD pool [cytosol]

3664. Phosphatidylserine Transport by ABCa1
   ATP [cytosol] + H2O [cytosol] + PS-LD pool [cytosol] -> ADP [cytosol] + H+ [cytosol] + Pi [cytosol] + PS-LD pool [extracellular]
   Genes: abca1b or LOC100694252

3665. Cholesterol Ester Transporter
   cholesterol-ester pool [extracellular] <-> cholesterol-ester pool [cytosol]
   Evidence: PMID 12840657

3666. Transport of Cholesterol Ester
   cholesterol-ester pool [cytosol] -> cholesterol-ester pool [extracellular]

3667. Release of B12 by SIMPle Diffusion
   cobamide-coenzyme [cytosol] -> cobamide-coenzyme [extracellular]

3668. Transport of Adenosylcobalamin into the Intestine
   cobamide-coenzyme [extracellular] -> cobamide-coenzyme [cytosol]
   Genes: cubn and amn

3669. Transport of Glycylproline by the Apical Pept1 Amino Acid Transporters
   H+ [extracellular] + Glycylproline [extracellular] -> H+ [cytosol] + Glycylproline [cytosol]
   Genes: slc15a1a or slc15a1b
   Evidence: PMID 7858848, 14965252, 14977407, 10330047

3670. Transport of Glycylproline
   Glycylproline [cytosol] <-> Glycylproline [extracellular]
   Evidence: PMID 24870542

3671. Transport of Leucylleucine by the Apical Pept1 Amino Acid Transporters
   H+ [extracellular] + Leucylleucine [extracellular] -> H+ [cytosol] + Leucylleucine [cytosol]
   Genes: slc15a1a or slc15a1b
   Evidence: PMID 7858848, 14965252, 14977407, 10330047

3672. Transport of Leucylleucine, Reversible
   Leucylleucine [cytosol] <-> Leucylleucine [extracellular]
   Evidence: PMID 24870542

3673. Transport of Prolylglycine by the Apical Pept1 Amino Acid Transporters
   H+ [extracellular] + L-Prolinylglycine [extracellular] -> H+ [cytosol] + L-Prolinylglycine [cytosol]
   Genes: slc15a1a or slc15a1b
   Evidence: PMID 7858848, 14965252, 14977407, 10330047

3674. Transport of Prolylglycine
   L-Prolinylglycine [cytosol] <-> L-Prolinylglycine [extracellular]
   Evidence: PMID 24870542

3675. Tanslocation of 1-Alpha, 25-Dihydroxyvitamin D3 to Nucleus
   calcitriol [cytosol] -> calcitriol [nucleus]
   Evidence: PMID 16374421

3676. Vitamin Transport by ABCa4
   ATP [cytosol] + H2O [cytosol] + retinal [extracellular] -> ADP [cytosol] + H+ [cytosol] + Pi [cytosol] + retinal [cytosol]
   Genes: abca4a or LOC100690840

3677. Transport of Retinal
   retinal [cytosol] <-> retinal [extracellular]
   Evidence: PMID 24870542

3678. Transport of O-Propanoylcarnitine
   Na+ [cytosol] + O-propanoylcarnitine [cytosol] -> Na+ [extracellular] + O-propanoylcarnitine [extracellular]
   Genes: si:dkey-166k12.1 or slc22a4 or oatx or si:dkey-119m7.4

3679. Transport of O-Propanoylcarnitine, Sodium Symport
   O-propanoylcarnitine [cytosol] <-> O-propanoylcarnitine [extracellular]

3680. Transport of O-Propanoylcarnitine
   O-propanoylcarnitine [extracellular] <-> O-propanoylcarnitine [cytosol]

3681. Transport of 6Z,9Z-Octadecadienoylcarnitine
   (6Z,9Z)-octadecadienoylcarnitine [cytosol] + Na+ [cytosol] -> Na+ [extracellular] + (6Z,9Z)-octadecadienoylcarnitine [extracellular]
   Genes: si:dkey-166k12.1 or slc22a4 or oatx or si:dkey-119m7.4

3682. Transport of 6Z,9Z-Octadecadienoylcarnitine
   (6Z,9Z)-octadecadienoylcarnitine [extracellular] <-> (6Z,9Z)-octadecadienoylcarnitine [cytosol]

3683. Transport of L-Oleoylcarnitine
   Na+ [cytosol] + octadecenoylcarnitine(5) [cytosol] -> Na+ [extracellular] + octadecenoylcarnitine(5) [extracellular]
   Genes: si:dkey-166k12.1 or slc22a4 or oatx or si:dkey-119m7.4

3684. Transport of L-Oleoylcarnitine
   octadecenoylcarnitine(5) [extracellular] <-> octadecenoylcarnitine(5) [cytosol]

3685. Transport of O-Octadecanoyl-R-Carnitine
   Na+ [cytosol] + stearoylcarnitine [cytosol] -> Na+ [extracellular] + stearoylcarnitine [extracellular]
   Genes: si:dkey-166k12.1 or slc22a4 or oatx or si:dkey-119m7.4

3686. Transport of O-Octadecanoyl-R-Carnitine
   stearoylcarnitine [extracellular] <-> stearoylcarnitine [cytosol]

3687. Transport of Palmitoleoyl-Carnitine
   Na+ [cytosol] + palmitoleoyl-carnitine [cytosol] -> Na+ [extracellular] + palmitoleoyl-carnitine [extracellular]
   Genes: si:dkey-166k12.1 or slc22a4 or oatx or si:dkey-119m7.4

3688. Transport of Palmitoleoyl-Carnitine
   palmitoleoyl-carnitine [extracellular] <-> palmitoleoyl-carnitine [cytosol]

3689. Transport of Elaidic Carnitine, Sodium Symport, EC 3.1.1.4
   (9E)-octadecenoylcarnitine [cytosol] + Na+ [cytosol] <-> Na+ [extracellular] + (9E)-octadecenoylcarnitine [extracellular]

3690. Transport of Elaidic Carnitine by Diffusion
   (9E)-octadecenoylcarnitine [cytosol] <-> (9E)-octadecenoylcarnitine [extracellular]

3691. Transport of Elaidic Carnitine
   (9E)-octadecenoylcarnitine [extracellular] <-> (9E)-octadecenoylcarnitine [cytosol]

3692. Transport of Tetradecanoyl Carnitine, Sodium Symport, EC 3.1.1.4
   Na+ [cytosol] + tetradecenoylcarnitine(5) [cytosol] <-> Na+ [extracellular] + tetradecenoylcarnitine(5) [extracellular]

3693. Transport of Tetradecanoyl Carnitine
   tetradecenoylcarnitine(5) [extracellular] <-> tetradecenoylcarnitine(5) [cytosol]

3694. Transport of 12-Hydroperoxyeicosa-5, 8, 10, 14-Tetraenoate, by FATP, EC 3.1.1.4
   12(S)-HPETE [cytosol] + ATP [cytosol] + H2O [cytosol] -> 12(S)-HPETE [extracellular] + ADP [cytosol] + H+ [cytosol] + Pi [cytosol]
   Evidence: PMID 9831619, 5555776, 23104810

3695. Transport of 12-Hydroperoxyeicosa-5, 8, 10, 14-Tetraenoate, by Diffusion
   12(S)-HPETE [extracellular] -> 12(S)-HPETE [cytosol]
   Evidence: PMID 17494091, 17164132, 8593700

3696. Transport of 15(S)-HPETE, Active Transport, EC 3.1.1.4
   15(S)-HPETE [cytosol] + ATP [cytosol] + H2O [cytosol] -> ADP [cytosol] + H+ [cytosol] + Pi [cytosol] + 15(S)-HPETE [extracellular]
   Evidence: PMID 23104810

3697. Transport of 15(S)-HPETE, Diffusion
   15(S)-HPETE [extracellular] -> 15(S)-HPETE [cytosol]
   Evidence: PMID 17494091, 17164132, 8593700

3698. Transport of 5-Amino-4-Oxopentanoate, Proton Symport, EC 3.1.1.4
   5-aminolevulinate [cytosol] + 2 H+ [cytosol] <-> 2 H+ [extracellular] + 5-aminolevulinate [extracellular]
   Evidence: PMID 11752223

3699. 5-Aminolevulinate Transport in via Proton Symport
   H+ [extracellular] + 5-aminolevulinate [extracellular] -> 5-aminolevulinate [cytosol] + H+ [cytosol]
   Evidence: PMID 21749716

3700. Transport of 11, 12-EET, FATP
   11,12-EET [cytosol] + ATP [cytosol] + H2O [cytosol] -> ADP [cytosol] + H+ [cytosol] + Pi [cytosol] + 11,12-EET [extracellular]
   Evidence: PMID 23104810

3701. Transport of 11, 12-EET, Diffusion
   11,12-EET [extracellular] -> 11,12-EET [cytosol]
   Evidence: PMID 17494091, 17164132, 8593700

3702. Transport of 14, 15-EET, Active Transport
   14,15-EET [cytosol] + ATP [cytosol] + H2O [cytosol] -> ADP [cytosol] + H+ [cytosol] + Pi [cytosol] + 14,15-EET [extracellular]
   Evidence: PMID 9831619, 5555776, 23104810

3703. Transport of 14, 15-EET, Diffusion
   14,15-EET [extracellular] -> 14,15-EET [cytosol]
   Evidence: PMID 17494091, 17164132, 8593700

3704. Transport of 12S-HHT, FATP
   12(S)-HHT [cytosol] + ATP [cytosol] + H2O [cytosol] -> ADP [cytosol] + H+ [cytosol] + Pi [cytosol] + 12(S)-HHT [extracellular]
   Evidence: PMID 24653705, 9831619, 5555776, 23104810

3705. Transport of 12S-HHT by Diffusion
   12(S)-HHT [extracellular] -> 12(S)-HHT [cytosol]
   Evidence: PMID 17494091, 17164132, 8593700

3706. Transport of 15-Hydroxy- (8Z, 11Z, 13E)-Eicosatrienoate, Active Transport
   15(S)-HETrE [cytosol] + ATP [cytosol] + H2O [cytosol] -> ADP [cytosol] + H+ [cytosol] + Pi [cytosol] + 15(S)-HETrE [extracellular]
   Evidence: PMID 24653705, 9831619, 5555776, 23104810

3707. Transport of 15-Hydroxy- (8Z, 11Z, 13E)-Eicosatrienoate, Active
   ATP [cytosol] + H2O [cytosol] + 15(S)-HETrE [extracellular] -> 15(S)-HETrE [cytosol] + ADP [cytosol] + H+ [cytosol] + Pi [cytosol]
   Genes: slc27a1a or slc27a4 or slc27a6 or LOC100711849 or LOC109201153
   Evidence: PMID 16868315, 17901542, 17495600

3708. Transport of 15(S)-HEPE, Active Transport
   15(S)-HEPE [cytosol] + ATP [cytosol] + H2O [cytosol] -> ADP [cytosol] + H+ [cytosol] + Pi [cytosol] + 15(S)-HEPE [extracellular]
   Evidence: PMID 24653705, 9831619, 5555776, 23104810

3709. Transport of 15(S)-HEPE, Diffusion
   15(S)-HEPE [extracellular] -> 15(S)-HEPE [cytosol]
   Evidence: PMID 17494091, 17164132, 8593700

3710. Transport of 14, 15-DIHETE, Active Transport
   14,15-DiHETE [cytosol] + ATP [cytosol] + H2O [cytosol] -> ADP [cytosol] + H+ [cytosol] + Pi [cytosol] + 14,15-DiHETE [extracellular]
   Evidence: PMID 24653705, 9831619, 5555776, 23104810

3711. Transport of 14, 15-DIHETE, Diffusion
   14,15-DiHETE [extracellular] -> 14,15-DiHETE [cytosol]
   Evidence: PMID 17494091, 17164132, 8593700

3712. Transport of Bile Acid, Ursodeoxycholate, Active Transport
   ATP [cytosol] + H2O [cytosol] + ursodeoxycholate [cytosol] -> ADP [cytosol] + H+ [cytosol] + Pi [cytosol] + ursodeoxycholate [extracellular]
   Genes: LOC100712200 or abcb11b or abcc4 or ENSONIG00000011902
   Evidence: PMID 19498215

3713. Ursodeoxycholic acid transport via sodium cotransport
   2 Na+ [extracellular] + ursodeoxycholate [extracellular] -> 2 Na+ [cytosol] + ursodeoxycholate [cytosol]
   Genes: ENSONIG00000005766 or LOC100701737 or ENSONIG00000028469
   Evidence: PMID 25210150, 26579438

3714. Secretion of P-Cresol Sulfate
   P-Cresol Sulfate [cytosol] -> P-Cresol Sulfate [extracellular]
   Evidence: PMID 21343587

3715. Uptake of P-Cresol Sulfate
   P-Cresol Sulfate [extracellular] -> P-Cresol Sulfate [cytosol]
   Evidence: PMID 21343587

3716. 3-Hydroxycinnamic Acid Uptake
   3-Hydroxycinnamic Acid [extracellular] -> 3-Hydroxycinnamic Acid [cytosol]
   Evidence: PMID 12904817

3717. 3-Hydroxycinanmic Acid Secretion
   3-Hydroxycinnamic Acid [cytosol] -> 3-Hydroxycinnamic Acid [extracellular]
   Evidence: PMID 12904817

3718. 3-Hydroxyphenylpropionic Acid Uptake
   3-Hydroxyphenylpropionic Acid (3-Hppa) [extracellular] -> 3-Hydroxyphenylpropionic Acid (3-Hppa) [cytosol]
   Evidence: PMID 12904817, 12663291

3719. 3-Hydroxyphenylpropionic Acid Secretion
   3-Hydroxyphenylpropionic Acid (3-Hppa) [cytosol] -> 3-Hydroxyphenylpropionic Acid (3-Hppa) [extracellular]
   Evidence: PMID 12904817, 12663291

3720. Transport of L-Normetanephrine
   normetanephrine [extracellular] <-> normetanephrine [cytosol]
   Evidence: PMID 24870542

3721. L-Normetanephrine Seceretion via Secretory Vesicle (ATP Driven)
   2 ATP [cytosol] + 2 H2O [cytosol] + 3 normetanephrine [cytosol] -> 2 ADP [cytosol] + 2 H+ [cytosol] + 2 Pi [cytosol] + 3 normetanephrine [extracellular]
   Evidence: PMID 21749716

3722. N-Acetylneuraminate Proton Symport, EC 3.1.4.12
   H+ [extracellular] + N-acetylneuraminate [extracellular] -> H+ [cytosol] + N-acetylneuraminate [cytosol]
   Evidence: PMID 21749716

3723. N-Acetylneuraminate Export
   N-acetylneuraminate [cytosol] -> N-acetylneuraminate [extracellular]
   Evidence: PMID 25901891

3724. Transport of 1-Phosphatidyl-1D-Myo-Inositol
   PI pool [cytosol] -> PI pool [extracellular]
   Evidence: PMID 8145081

3725. Transport of 1-Phosphatidyl-1D-Myo-Inositol, Vescicular, EC 3.6.3.44, 3.6.3.1
   PI pool [extracellular] -> PI pool [cytosol]
   Evidence: PMID 10856719

3726. Transport of 1-Palmitoylglycerophosphoinositol
   1-Palmitoylglycerophosphoinositol [cytosol] -> 1-Palmitoylglycerophosphoinositol [extracellular]
   Evidence: PMID 8145081

3727. Transport of 1-Palmitoylglycerophosphoinositol, Vescicular
   1-Palmitoylglycerophosphoinositol [extracellular] -> 1-Palmitoylglycerophosphoinositol [cytosol]
   Evidence: PMID 10856719

3728. Transport of 1-Arachidonoylglycerophosphoinositol
   1-Arachidonoylglycerophosphoinositol [cytosol] -> 1-Arachidonoylglycerophosphoinositol [extracellular]
   Evidence: PMID 8145081

3729. Transport of 1-Arachidonoylglycerophosphoinositol, Vescicular
   1-Arachidonoylglycerophosphoinositol [extracellular] -> 1-Arachidonoylglycerophosphoinositol [cytosol]
   Evidence: PMID 10856719

3730. Transport of 1-Stearoylglycerophosphoinositol
   1-Stearoylglycerophosphoinositol [cytosol] -> 1-Stearoylglycerophosphoinositol [extracellular]
   Evidence: PMID 8145081

3731. Transport of 1-Stearoylglycerophosphoinositol, Vescicular
   1-Stearoylglycerophosphoinositol [extracellular] -> 1-Stearoylglycerophosphoinositol [cytosol]
   Evidence: PMID 10856719

3732. Transport of 1-Docosahexenoylglycerophosphocholine (Delta 4, 7, 10, 13, 16, 19), Sn1-Lpc (22:6), EC 3.6.3.44, 3.6.3.1
   ATP [cytosol] + H2O [cytosol] + 1-Docosahexenoylglycerophosphocholine (Delta 4, 7, 10, 13, 16, 19), Sn1-Lpc (22:6) [cytosol] -> ADP [cytosol] + H+ [cytosol] + Pi [cytosol] + 1-Docosahexenoylglycerophosphocholine (Delta 4, 7, 10, 13, 16, 19), Sn1-Lpc (22:6) [extracellular]
   Genes: abca1b or ENSONIG00000006138 or atp8b1 or LOC100709854 or LOC100694252 or atp10a or LOC102076730
   Evidence: PMID 9070263, 11355874, 25947375

3733. Transport of 1-Docosahexenoylglycerophosphocholine (Delta 4, 7, 10, 13, 16, 19), Sn1-Lpc (22:6), Vescicular, EC 3.6.3.44, 3.6.3.1
   1-Docosahexenoylglycerophosphocholine (Delta 4, 7, 10, 13, 16, 19), Sn1-Lpc (22:6) [extracellular] -> 1-Docosahexenoylglycerophosphocholine (Delta 4, 7, 10, 13, 16, 19), Sn1-Lpc (22:6) [cytosol]
   Evidence: PMID 10856719

3734. Transport of 2-Linoleoylglycerophosphocholine, EC 3.6.3.44, 3.6.3.1
   ATP [cytosol] + H2O [cytosol] + 2-Linoleoylglycerophosphocholine [cytosol] -> ADP [cytosol] + H+ [cytosol] + Pi [cytosol] + 2-Linoleoylglycerophosphocholine [extracellular]
   Genes: abca1b or ENSONIG00000006138 or atp8b1 or LOC100709854 or LOC100694252 or atp10a or LOC102076730
   Evidence: PMID 9070263, 11355874, 25947375

3735. Transport of 2-Linoleoylglycerophosphocholine, Vescicular
   2-Linoleoylglycerophosphocholine [extracellular] -> 2-Linoleoylglycerophosphocholine [cytosol]
   Evidence: PMID 10856719

3736. Transport of 2-Oleoylglycerophosphocholine, EC 3.6.3.44, 3.6.3.1
   ATP [cytosol] + H2O [cytosol] + 2-Oleoylglycerophosphocholine [cytosol] -> ADP [cytosol] + H+ [cytosol] + Pi [cytosol] + 2-Oleoylglycerophosphocholine [extracellular]
   Genes: abca1b or ENSONIG00000006138 or atp8b1 or LOC100709854 or LOC100694252 or atp10a or LOC102076730
   Evidence: PMID 9070263, 11355874, 25947375

3737. Transport of 2-Oleoylglycerophosphocholine, Vescicular
   2-Oleoylglycerophosphocholine [extracellular] -> 2-Oleoylglycerophosphocholine [cytosol]
   Evidence: PMID 10856719

3738. Transport of 2-Stearoylglycerophosphocholine, EC 3.6.3.44, 3.6.3.1
   ATP [cytosol] + H2O [cytosol] + 2-Stearoylglycerophosphocholine [cytosol] -> ADP [cytosol] + H+ [cytosol] + Pi [cytosol] + 2-Stearoylglycerophosphocholine [extracellular]
   Genes: abca1b or ENSONIG00000006138 or atp8b1 or LOC100709854 or LOC100694252 or atp10a or LOC102076730
   Evidence: PMID 9070263, 11355874, 25947375

3739. Transport of 2-Stearoylglycerophosphocholine, Vescicular
   2-Stearoylglycerophosphocholine [extracellular] -> 2-Stearoylglycerophosphocholine [cytosol]
   Evidence: PMID 10856719

3740. Transport of 1-Arachidonoyl-Glycero-3-Phosphocholine, EC 3.6.3.44, 3.6.3.1
   ATP [cytosol] + H2O [cytosol] + 1-Arachidonoyl-Glycero-3-Phosphocholine [cytosol] -> ADP [cytosol] + H+ [cytosol] + Pi [cytosol] + 1-Arachidonoyl-Glycero-3-Phosphocholine [extracellular]
   Genes: abca1b or ENSONIG00000006138 or atp8b1 or LOC100709854 or LOC100694252 or atp10a or LOC102076730
   Evidence: PMID 9070263, 11355874, 25947375

3741. Transport of 1-Arachidonoyl-Glycero-3-Phosphocholine, Vescicular
   1-Arachidonoyl-Glycero-3-Phosphocholine [extracellular] -> 1-Arachidonoyl-Glycero-3-Phosphocholine [cytosol]
   Evidence: PMID 10856719

3742. Transport of 1-Docosahexaenoylglycerophosphocholine, EC 3.6.3.44, 3.6.3.1
   ATP [cytosol] + H2O [cytosol] + 1-Docosahexaenoylglycerophosphocholine [cytosol] -> ADP [cytosol] + H+ [cytosol] + Pi [cytosol] + 1-Docosahexaenoylglycerophosphocholine [extracellular]
   Genes: abca1b or ENSONIG00000006138 or atp8b1 or LOC100709854 or LOC100694252 or atp10a or LOC102076730
   Evidence: PMID 9070263, 11355874, 25947375

3743. Transport of 1-Docosahexaenoylglycerophosphocholine, Vescicular
   1-Docosahexaenoylglycerophosphocholine [extracellular] -> 1-Docosahexaenoylglycerophosphocholine [cytosol]
   Evidence: PMID 10856719

3744. Transport of 1-Eicosadienoylglycerophosphocholine (Delta 11, 14), EC 3.6.3.44, 3.6.3.1
   ATP [cytosol] + H2O [cytosol] + 1-Eicosadienoylglycerophosphocholine (Delta 11,14) [cytosol] -> ADP [cytosol] + H+ [cytosol] + Pi [cytosol] + 1-Eicosadienoylglycerophosphocholine (Delta 11,14) [extracellular]
   Genes: abca1b or ENSONIG00000006138 or atp8b1 or LOC100709854 or LOC100694252 or atp10a or LOC102076730
   Evidence: PMID 9070263, 11355874, 25947375

3745. Transport of 1-Eicosadienoylglycerophosphocholine (Delta 11, 14), Vescicular
   1-Eicosadienoylglycerophosphocholine (Delta 11,14) [extracellular] -> 1-Eicosadienoylglycerophosphocholine (Delta 11,14) [cytosol]
   Evidence: PMID 10856719

3746. Transport of 1-Eicosatrienoylglycerophosphocholine (Delta 11, 14, 17), EC 3.6.3.44, 3.6.3.1
   ATP [cytosol] + H2O [cytosol] + 1-Eicosatrienoylglycerophosphocholine (Delta 11, 14, 17) [cytosol] -> ADP [cytosol] + H+ [cytosol] + Pi [cytosol] + 1-Eicosatrienoylglycerophosphocholine (Delta 11, 14, 17) [extracellular]
   Genes: abca1b or ENSONIG00000006138 or atp8b1 or LOC100709854 or LOC100694252 or atp10a or LOC102076730
   Evidence: PMID 9070263, 11355874, 25947375

3747. Transport of 1-Eicosatrienoylglycerophosphocholine (Delta 11, 14, 17), Vescicular
   1-Eicosatrienoylglycerophosphocholine (Delta 11, 14, 17) [extracellular] -> 1-Eicosatrienoylglycerophosphocholine (Delta 11, 14, 17) [cytosol]
   Evidence: PMID 10856719

3748. Transport of 1-Heptadecanoylglycerophosphocholine, EC 3.6.3.44, 3.6.3.1
   ATP [cytosol] + H2O [cytosol] + 1-Heptadecanoylglycerophosphocholine [cytosol] -> ADP [cytosol] + H+ [cytosol] + Pi [cytosol] + 1-Heptadecanoylglycerophosphocholine [extracellular]
   Genes: abca1b or ENSONIG00000006138 or atp8b1 or LOC100709854 or LOC100694252 or atp10a or LOC102076730
   Evidence: PMID 9070263, 11355874, 25947375

3749. Transport of 1-Heptadecanoylglycerophosphocholine, Vescicular
   1-Heptadecanoylglycerophosphocholine [extracellular] -> 1-Heptadecanoylglycerophosphocholine [cytosol]
   Evidence: PMID 10856719

3750. Transport of 1-Linoleoylglycerophosphocholine (Delta 9, 12), EC 3.6.3.44, 3.6.3.1
   ATP [cytosol] + H2O [cytosol] + 1-Linoleoylglycerophosphocholine (Delta 9,12) [cytosol] -> ADP [cytosol] + H+ [cytosol] + Pi [cytosol] + 1-Linoleoylglycerophosphocholine (Delta 9,12) [extracellular]
   Genes: abca1b or ENSONIG00000006138 or atp8b1 or LOC100709854 or LOC100694252 or atp10a or LOC102076730
   Evidence: PMID 9070263, 11355874, 25947375

3751. Transport of 1-Linoleoylglycerophosphocholine (Delta 9, 12), Vescicular, EC 3.6.3.44, 3.6.3.1
   1-Linoleoylglycerophosphocholine (Delta 9,12) [extracellular] -> 1-Linoleoylglycerophosphocholine (Delta 9,12) [cytosol]
   Evidence: PMID 10856719

3752. Transport of 1-Myristoylglycerophosphocholine, EC 3.6.3.44, 3.6.3.1
   ATP [cytosol] + H2O [cytosol] + 1-Myristoylglycerophosphocholine [cytosol] -> ADP [cytosol] + H+ [cytosol] + Pi [cytosol] + 1-Myristoylglycerophosphocholine [extracellular]
   Genes: abca1b or ENSONIG00000006138 or atp8b1 or LOC100709854 or LOC100694252 or atp10a or LOC102076730
   Evidence: PMID 9070263, 11355874, 25947375

3753. Transport of 1-Myristoylglycerophosphocholine, Vescicular
   1-Myristoylglycerophosphocholine [extracellular] -> 1-Myristoylglycerophosphocholine [cytosol]
   Evidence: PMID 10856719

3754. Transport of 1-Pentadecanoylglycerophosphocholine, Sn1-Lpc (15:0), EC 3.6.3.44, 3.6.3.1
   ATP [cytosol] + H2O [cytosol] + 1-Pentadecanoylglycerophosphocholine, Sn1-Lpc (15:0) [cytosol] -> ADP [cytosol] + H+ [cytosol] + Pi [cytosol] + 1-Pentadecanoylglycerophosphocholine, Sn1-Lpc (15:0) [extracellular]
   Genes: abca1b or ENSONIG00000006138 or atp8b1 or LOC100709854 or LOC100694252 or atp10a or LOC102076730
   Evidence: PMID 9070263, 11355874, 25947375

3755. Transport of 1-Pentadecanoylglycerophosphocholine, Sn1-Lpc (15:0), Vescicular
   1-Pentadecanoylglycerophosphocholine, Sn1-Lpc (15:0) [extracellular] -> 1-Pentadecanoylglycerophosphocholine, Sn1-Lpc (15:0) [cytosol]
   Evidence: PMID 10856719

3756. Transport of 1-Octadeca-Trienoylglycerophosphocholine, Sn1-Lpc (18:3, Delta 9, 12, 15), EC 3.6.3.44, 3.6.3.1
   ATP [cytosol] + H2O [cytosol] + 1-Octadeca-Trienoylglycerophosphocholine, Sn1-Lpc (18:3, Delta 9, 12, 15) [cytosol] -> ADP [cytosol] + H+ [cytosol] + Pi [cytosol] + 1-Octadeca-Trienoylglycerophosphocholine, Sn1-Lpc (18:3, Delta 9, 12, 15) [extracellular]
   Genes: abca1b or ENSONIG00000006138 or atp8b1 or LOC100709854 or LOC100694252 or atp10a or LOC102076730
   Evidence: PMID 9070263, 11355874, 25947375

3757. Transport of 1-Octadeca-Trienoylglycerophosphocholine, Sn1-Lpc (18:3, Delta 9, 12, 15), Vescicular
   1-Octadeca-Trienoylglycerophosphocholine, Sn1-Lpc (18:3, Delta 9, 12, 15) [extracellular] -> 1-Octadeca-Trienoylglycerophosphocholine, Sn1-Lpc (18:3, Delta 9, 12, 15) [cytosol]
   Evidence: PMID 10856719

3758. Transport of 1-Octadeca-Trienoylglycerophosphocholine, Sn1-Lpc (18:3, Delta 6, 9, 12), EC 3.6.3.44, 3.6.3.1
   ATP [cytosol] + H2O [cytosol] + 1-Octadeca-Trienoylglycerophosphocholine, Sn1-Lpc (18:3, Delta 6, 9, 12) [cytosol] -> ADP [cytosol] + H+ [cytosol] + Pi [cytosol] + 1-Octadeca-Trienoylglycerophosphocholine, Sn1-Lpc (18:3, Delta 6, 9, 12) [extracellular]
   Genes: abca1b or ENSONIG00000006138 or atp8b1 or LOC100709854 or LOC100694252 or atp10a or LOC102076730
   Evidence: PMID 9070263, 11355874, 25947375

3759. Transport of 1-Octadeca-Trienoylglycerophosphocholine, Sn1-Lpc (18:3, Delta 6, 9, 12), Vescicular
   1-Octadeca-Trienoylglycerophosphocholine, Sn1-Lpc (18:3, Delta 6, 9, 12) [extracellular] -> 1-Octadeca-Trienoylglycerophosphocholine, Sn1-Lpc (18:3, Delta 6, 9, 12) [cytosol]
   Evidence: PMID 10856719

3760. Transport of 1-NoNADecanoylglycerophosphocholine, Sn1-Lpc (19:0), EC 3.6.3.44, 3.6.3.1
   ATP [cytosol] + H2O [cytosol] + 1-Nonadecanoylglycerophosphocholine, Sn1-Lpc (19:0) [cytosol] -> ADP [cytosol] + H+ [cytosol] + Pi [cytosol] + 1-Nonadecanoylglycerophosphocholine, Sn1-Lpc (19:0) [extracellular]
   Genes: abca1b or ENSONIG00000006138 or atp8b1 or LOC100709854 or LOC100694252 or atp10a or LOC102076730
   Evidence: PMID 9070263, 11355874, 25947375

3761. Transport of 1-NoNADecanoylglycerophosphocholine, Sn1-Lpc (19:0), Vescicular, EC 3.6.3.44, 3.6.3.1
   1-Nonadecanoylglycerophosphocholine, Sn1-Lpc (19:0) [extracellular] -> 1-Nonadecanoylglycerophosphocholine, Sn1-Lpc (19:0) [cytosol]
   Evidence: PMID 10856719

3762. Transport of 1-Eicosenoylglycerophosphocholine (Delta 11) , Sn1-Lpc (20:1), EC 3.6.3.44, 3.6.3.1
   ATP [cytosol] + H2O [cytosol] + 1-Eicosenoylglycerophosphocholine (Delta 11) ,Sn1-Lpc (20:1) [cytosol] -> ADP [cytosol] + H+ [cytosol] + Pi [cytosol] + 1-Eicosenoylglycerophosphocholine (Delta 11) ,Sn1-Lpc (20:1) [extracellular]
   Genes: abca1b or ENSONIG00000006138 or atp8b1 or LOC100709854 or LOC100694252 or atp10a or LOC102076730
   Evidence: PMID 9070263, 11355874, 25947375

3763. Transport of 1-Eicosenoylglycerophosphocholine (Delta 11) , Sn1-Lpc (20:1), Vescicular, EC 3.6.3.44, 3.6.3.1
   1-Eicosenoylglycerophosphocholine (Delta 11) ,Sn1-Lpc (20:1) [extracellular] -> 1-Eicosenoylglycerophosphocholine (Delta 11) ,Sn1-Lpc (20:1) [cytosol]
   Evidence: PMID 10856719

3764. Transport of 1-Dihomo-Linolenoylglycerophosphocholine (20:3, Delta 8, 11, 14), Lysopc A C20:3, EC 3.6.3.44, 3.6.3.1
   ATP [cytosol] + H2O [cytosol] + 1-Dihomo-Linolenoylglycerophosphocholine (20:3, Delta 8, 11, 14), Lysopc A C20:3 [cytosol] -> ADP [cytosol] + H+ [cytosol] + Pi [cytosol] + 1-Dihomo-Linolenoylglycerophosphocholine (20:3, Delta 8, 11, 14), Lysopc A C20:3 [extracellular]
   Genes: abca1b or ENSONIG00000006138 or atp8b1 or LOC100709854 or LOC100694252 or atp10a or LOC102076730
   Evidence: PMID 9070263, 11355874, 25947375

3765. Transport of 1-Dihomo-Linolenoylglycerophosphocholine (20:3, Delta 8, 11, 14), Lysopc A C20:3, Vescicular, EC 3.6.3.44, 3.6.3.1
   1-Dihomo-Linolenoylglycerophosphocholine (20:3, Delta 8, 11, 14), Lysopc A C20:3 [extracellular] -> 1-Dihomo-Linolenoylglycerophosphocholine (20:3, Delta 8, 11, 14), Lysopc A C20:3 [cytosol]
   Evidence: PMID 10856719

3766. Transport of 1-Eicosatetraenoylglycerophosphocholine (Delta 8, 11, 14, 17), Sn1-Lpc (20:4), EC 3.6.3.44, 3.6.3.1
   ATP [cytosol] + H2O [cytosol] + 1-Eicosatetraenoylglycerophosphocholine (Delta 8, 11, 14, 17), Sn1-Lpc (20:4) [cytosol] -> ADP [cytosol] + H+ [cytosol] + Pi [cytosol] + 1-Eicosatetraenoylglycerophosphocholine (Delta 8, 11, 14, 17), Sn1-Lpc (20:4) [extracellular]
   Genes: abca1b or ENSONIG00000006138 or atp8b1 or LOC100709854 or LOC100694252 or atp10a or LOC102076730
   Evidence: PMID 9070263, 11355874, 25947375

3767. Transport of 1-Eicosatetraenoylglycerophosphocholine (Delta 8, 11, 14, 17), Sn1-Lpc (20:4), Vescicular, EC 3.6.3.44, 3.6.3.1
   1-Eicosatetraenoylglycerophosphocholine (Delta 8, 11, 14, 17), Sn1-Lpc (20:4) [extracellular] -> 1-Eicosatetraenoylglycerophosphocholine (Delta 8, 11, 14, 17), Sn1-Lpc (20:4) [cytosol]
   Evidence: PMID 10856719

3768. Transport of 1-Eicosapentenoylglycerophosphocholine (Delta 5, 8, 11, 14, 17), Sn1-Lpc (20:5), EC 3.6.3.44, 3.6.3.1
   ATP [cytosol] + H2O [cytosol] + 1-Eicosapentenoylglycerophosphocholine (Delta 5, 8, 11, 14, 17), Sn1-Lpc (20:5) [cytosol] -> ADP [cytosol] + H+ [cytosol] + Pi [cytosol] + 1-Eicosapentenoylglycerophosphocholine (Delta 5, 8, 11, 14, 17), Sn1-Lpc (20:5) [extracellular]
   Genes: abca1b or ENSONIG00000006138 or atp8b1 or LOC100709854 or LOC100694252 or atp10a or LOC102076730
   Evidence: PMID 9070263, 11355874, 25947375

3769. Transport of 1-Eicosapentenoylglycerophosphocholine (Delta 5, 8, 11, 14, 17), Sn1-Lpc (20:5), Vescicular, EC 3.6.3.44, 3.6.3.1
   1-Eicosapentenoylglycerophosphocholine (Delta 5, 8, 11, 14, 17), Sn1-Lpc (20:5) [extracellular] -> 1-Eicosapentenoylglycerophosphocholine (Delta 5, 8, 11, 14, 17), Sn1-Lpc (20:5) [cytosol]
   Evidence: PMID 10856719

3770. Transport of 1-Docosatetraenoylglycerophosphocholine (Delta 7, 10, 13, 16), Sn1-Lpc (22:4), EC 3.6.3.44, 3.6.3.1
   ATP [cytosol] + H2O [cytosol] + 1-Docosatetraenoylglycerophosphocholine (Delta 7, 10, 13, 16), Sn1-Lpc (22:4) [cytosol] -> ADP [cytosol] + H+ [cytosol] + Pi [cytosol] + 1-Docosatetraenoylglycerophosphocholine (Delta 7, 10, 13, 16), Sn1-Lpc (22:4) [extracellular]
   Genes: abca1b or ENSONIG00000006138 or atp8b1 or LOC100709854 or LOC100694252 or atp10a or LOC102076730
   Evidence: PMID 9070263, 11355874, 25947375

3771. Transport of 1-Docosatetraenoylglycerophosphocholine (Delta 7, 10, 13, 16), Sn1-Lpc (22:4), Vescicular, EC 3.6.3.44, 3.6.3.1
   1-Docosatetraenoylglycerophosphocholine (Delta 7, 10, 13, 16), Sn1-Lpc (22:4) [extracellular] -> 1-Docosatetraenoylglycerophosphocholine (Delta 7, 10, 13, 16), Sn1-Lpc (22:4) [cytosol]
   Evidence: PMID 10856719

3772. Transport of 1-Docosapentenoylglycerophosphocholine (Delta 7, 10, 13, 16, 19), Sn1-Lpc (22:5)-W3, EC 3.6.3.44, 3.6.3.1
   ATP [cytosol] + H2O [cytosol] + 1-Docosapentenoylglycerophosphocholine (Delta 7, 10, 13, 16, 19), Sn1-Lpc (22:5)-W3 [cytosol] -> ADP [cytosol] + H+ [cytosol] + Pi [cytosol] + 1-Docosapentenoylglycerophosphocholine (Delta 7, 10, 13, 16, 19), Sn1-Lpc (22:5)-W3 [extracellular]
   Genes: abca1b or ENSONIG00000006138 or atp8b1 or LOC100709854 or LOC100694252 or atp10a or LOC102076730
   Evidence: PMID 9070263, 11355874, 25947375

3773. Transport of 1-Docosapentenoylglycerophosphocholine (Delta 7, 10, 13, 16, 19), Sn1-Lpc (22:5)-W3, Vescicular, EC 3.6.3.44, 3.6.3.1
   1-Docosapentenoylglycerophosphocholine (Delta 7, 10, 13, 16, 19), Sn1-Lpc (22:5)-W3 [extracellular] -> 1-Docosapentenoylglycerophosphocholine (Delta 7, 10, 13, 16, 19), Sn1-Lpc (22:5)-W3 [cytosol]
   Evidence: PMID 10856719

3774. Transport of 1-Docosapentenoylglycerophosphocholine (Delta 4, 7, 10, 13, 16), Sn1-Lpc (22:5)-W6, EC 3.6.3.44, 3.6.3.1
   ATP [cytosol] + H2O [cytosol] + 1-Docosapentenoylglycerophosphocholine (Delta 4, 7, 10, 13, 16), Sn1-Lpc (22:5)-W6 [cytosol] -> ADP [cytosol] + H+ [cytosol] + Pi [cytosol] + 1-Docosapentenoylglycerophosphocholine (Delta 4, 7, 10, 13, 16), Sn1-Lpc (22:5)-W6 [extracellular]
   Genes: abca1b or ENSONIG00000006138 or atp8b1 or LOC100709854 or LOC100694252 or atp10a or LOC102076730
   Evidence: PMID 9070263, 11355874, 25947375

3775. Transport of 1-Docosapentenoylglycerophosphocholine (Delta 4, 7, 10, 13, 16), Sn1-Lpc (22:5)-W6, Vescicular, EC 3.6.3.44, 3.6.3.1
   1-Docosapentenoylglycerophosphocholine (Delta 4, 7, 10, 13, 16), Sn1-Lpc (22:5)-W6 [extracellular] -> 1-Docosapentenoylglycerophosphocholine (Delta 4, 7, 10, 13, 16), Sn1-Lpc (22:5)-W6 [cytosol]
   Evidence: PMID 10856719

3776. Transport of 1-Lignocericylglycerophosphocholine (24:0), Lysopc A C24, EC 3.6.3.44, 3.6.3.1
   ATP [cytosol] + H2O [cytosol] + 1-Lignocericylglycerophosphocholine (24:0), Lysopc A C24 [cytosol] -> ADP [cytosol] + H+ [cytosol] + Pi [cytosol] + 1-Lignocericylglycerophosphocholine (24:0), Lysopc A C24 [extracellular]
   Genes: abca1b or ENSONIG00000006138 or atp8b1 or LOC100709854 or LOC100694252 or atp10a or LOC102076730
   Evidence: PMID 9070263, 11355874, 25947375

3777. Transport of 1-Lignocericylglycerophosphocholine (24:0), Lysopc A C24, Vescicular, EC 3.6.3.44, 3.6.3.1
   1-Lignocericylglycerophosphocholine (24:0), Lysopc A C24 [extracellular] -> 1-Lignocericylglycerophosphocholine (24:0), Lysopc A C24 [cytosol]
   Evidence: PMID 10856719

3778. Transport of 1-Oleoylglycerophosphocholine (Delta 9), EC 3.6.3.44, 3.6.3.1
   ATP [cytosol] + H2O [cytosol] + 1-Oleoylglycerophosphocholine (Delta 9) [cytosol] -> ADP [cytosol] + H+ [cytosol] + Pi [cytosol] + 1-Oleoylglycerophosphocholine (Delta 9) [extracellular]
   Genes: abca1b or ENSONIG00000006138 or atp8b1 or LOC100709854 or LOC100694252 or atp10a or LOC102076730
   Evidence: PMID 9070263, 11355874, 25947375

3779. Transport of 1-Oleoylglycerophosphocholine (Delta 9), Vescicular, EC 3.6.3.44, 3.6.3.1
   1-Oleoylglycerophosphocholine (Delta 9) [extracellular] -> 1-Oleoylglycerophosphocholine (Delta 9) [cytosol]
   Evidence: PMID 10856719

3780. Transport of 1-Palmitoleoylglycerophosphocholine (Delta 9), EC 3.6.3.44, 3.6.3.1
   ATP [cytosol] + H2O [cytosol] + 1-Palmitoleoylglycerophosphocholine (Delta 9) [cytosol] -> ADP [cytosol] + H+ [cytosol] + Pi [cytosol] + 1-Palmitoleoylglycerophosphocholine (Delta 9) [extracellular]
   Genes: abca1b or ENSONIG00000006138 or atp8b1 or LOC100709854 or LOC100694252 or atp10a or LOC102076730
   Evidence: PMID 9070263, 11355874, 25947375

3781. Transport of 1-Palmitoleoylglycerophosphocholine (Delta 9), Vescicular, EC 3.6.3.44, 3.6.3.1
   1-Palmitoleoylglycerophosphocholine (Delta 9) [extracellular] -> 1-Palmitoleoylglycerophosphocholine (Delta 9) [cytosol]
   Evidence: PMID 10856719

3782. Transport of 1-Stearoylglycerophosphocholine, EC 3.6.3.44, 3.6.3.1
   ATP [cytosol] + H2O [cytosol] + 1-Stearoylglycerophosphocholine [cytosol] -> ADP [cytosol] + H+ [cytosol] + Pi [cytosol] + 1-Stearoylglycerophosphocholine [extracellular]
   Genes: abca1b or ENSONIG00000006138 or atp8b1 or LOC100709854 or LOC100694252 or atp10a or LOC102076730
   Evidence: PMID 9070263, 11355874, 25947375

3783. Transport of 1-Stearoylglycerophosphocholine, Vescicular, EC 3.6.3.44, 3.6.3.1
   1-Stearoylglycerophosphocholine [extracellular] -> 1-Stearoylglycerophosphocholine [cytosol]
   Evidence: PMID 10856719

3784. Transport of 1-Didecanoylglycerophosphoethanolamine (C12:0 Pe), EC 3.6.3.1
   ATP [cytosol] + H2O [cytosol] + 1-Didecanoylglycerophosphoethanolamine (C12:0 Pe) [cytosol] -> ADP [cytosol] + H+ [cytosol] + Pi [cytosol] + 1-Didecanoylglycerophosphoethanolamine (C12:0 Pe) [extracellular]
   Genes: atp11c or LOC100698342 or atp11a
   Evidence: PMID 25947375